RNA processing > RNA 3'-end processing > mRNA polyadenylation > Cleavage Factor II (CF-IIm) complex > component Clp1
Pisum sativum, MapMan bin assignment (PLAZA 5.0)

Identifier: 16.3.1.5.1
Parent bin: RNA processing > RNA 3'-end processing > mRNA polyadenylation > Cleavage Factor II (CF-IIm) complex

Genes assigned to this bin (1):
- Psat6g239400
